Organism: Eragrostis curvula
Source: MapMan bin assignment (PLAZA 5.0)

Genes assigned to this bin (2):
- EJB05_24036
- EJB05_52637

MapMan bin: Cellular respiration > oxidative phosphorylation > ATP synthase complex > assembly > chaperone (ATP11)
Identifier: 2.4.6.3.2
Parent bin: Cellular respiration > oxidative phosphorylation > ATP synthase complex > assembly
